Organism: Vaccinium macrocarpon
Source: MapMan bin assignment (PLAZA 5.0)

Genes assigned to this bin (3):
- vmacro04219
- vmacro20538
- vmacro20601

MapMan bin: Secondary metabolism > phenolics > p-coumaroyl-CoA biosynthesis > phenylalanine ammonia lyase activity > substrate adaptor of regulatory SCF ubiquitin ligase (SAGL1)
Identifier: 9.2.1.1.3
Parent bin: Secondary metabolism > phenolics > p-coumaroyl-CoA biosynthesis > phenylalanine ammonia lyase activity
